NAD(+) biosynthesis in Halodesulfurarchaeum formicicum

Class: Cofactor biosynthesis. Proteins placed by automatic annotation (unreviewed entries).

Sub-pathway: NAD(+) from deamido-NAD(+) (ammonia route)
Step 1 of 1: NAD(+) synthase (EC 6.3.1.5). Genes: nadE (HSR6_2016, A0A1J1AE73)
  deamido-NAD(+) + NH4(+) + ATP = AMP + diphosphate + NAD(+) + H(+) [RHEA:21188]

Sub-pathway: NAD(+) from nicotinamide D-ribonucleotide
Step 1 of 1: nicotinamide-nucleotide adenylyltransferase (EC 2.7.7.1). Genes: nadM (HSR6_1518, A0A1D8S5J8)
  beta-nicotinamide D-ribonucleotide + ATP + H(+) = diphosphate + NAD(+) [RHEA:21360]

Not placed at a step:
Other members. Genes: pncB (HSR6_1705, A0A1J1AEJ9)
